Organism: Exophiala mesophila. Proteins placed by automatic annotation (unreviewed entries).

Sub-pathway: L-arginine from L-ornithine and carbamoyl phosphate
Step 3 of 3: argininosuccinate lyase (EC 4.3.2.1). Genes: PV10_06933 (A0A0D1WKR8)
  2-(N(omega)-L-arginino)succinate = fumarate + L-arginine [RHEA:24020]

Sub-pathway: N(2)-acetyl-L-ornithine from L-glutamate
Step 1 of 4: amino-acid N-acetyltransferase (EC 2.3.1.1). Genes: PV10_07713 (A0A0D1ZUD4)
  L-glutamate + acetyl-CoA = N-acetyl-L-glutamate + CoA + H(+) [RHEA:24292]
Step 1 of 4: amino-acid N-acetyltransferase (EC 2.3.1.1); glutamate N-acetyltransferase (EC 2.3.1.35). Genes: PV10_06045 (A0A0D1ZC89)
  L-glutamate + acetyl-CoA = N-acetyl-L-glutamate + CoA + H(+) [RHEA:24292]
  N(2)-acetyl-L-ornithine + L-glutamate = N-acetyl-L-glutamate + L-ornithine [RHEA:15349]

Not placed at a step:
Other members. Genes: PV10_01932 (A0A0D1X8E0), PV10_08637 (A0A0D1ZQK2), PV10_05561 (A0A0D1ZW15)

Pathway: L-arginine biosynthesis (amino-acid biosynthesis) in Exophiala mesophila.
